Organism: Corymbia citriodora

Inferred computationally, by protein orthology, from the curated rice pathway; names of forms and residue numbers follow that pathway's proteins.

Steps:

(1) Transcription of OsETR2
Outputs: Homologues of OsETR2
Compartment: nucleoplasm
Activators (+): Homologues of OsERF1
Where:
  Homologues of OsETR2 = any of gene-BT93_H2865, gene-BT93_G1414
  Homologues of OsERF1 = any of gene-BT93_F1236, gene-BT93_G0169, gene-BT93_G0003, gene-BT93_F1233, gene-BT93_G0120, gene-BT93_F1232, gene-BT93_G0082, gene-BT93_D1577, gene-BT93_F1234, gene-BT93_A2375, gene-BT93_G0170, gene-BT93_E0305, gene-BT93_G0077, gene-BT93_G0081, gene-BT93_E0315, gene-BT93_F1235, gene-BT93_E0306, gene-BT93_G0079, gene-BT93_L2574, gene-BT93_G0080

Genes (22): gene-BT93_A2375, gene-BT93_D1577, gene-BT93_E0305, gene-BT93_E0306, gene-BT93_E0315, gene-BT93_F1232, gene-BT93_F1233, gene-BT93_F1234, gene-BT93_F1235, gene-BT93_F1236, gene-BT93_G0003, gene-BT93_G0077, gene-BT93_G0079, gene-BT93_G0080, gene-BT93_G0081, gene-BT93_G0082, gene-BT93_G0120, gene-BT93_G0169, gene-BT93_G0170, gene-BT93_G1414, gene-BT93_H2865, gene-BT93_L2574

These steps make up the pathway: Ethylene mediated signaling
Plant Reactome R-CCI-5225756; GO: ethylene-activated signaling pathway (GO:0009873)

Parent pathway: Ethylene biosynthesis and signaling